Regulon: GSVIVG01009890001 targets
Species: Vitis vinifera
Database: PlantRegMap
Method: promoter scan with the factor's binding motif, no further support

Genes with the motif in their promoter (474):
GSVIVG01000151001 GSVIVG01000168001 GSVIVG01000178001 GSVIVG01000442001 GSVIVG01000559001 GSVIVG01000648001 GSVIVG01000844001 GSVIVG01001119001 GSVIVG01001201001 GSVIVG01001247001 GSVIVG01001365001 GSVIVG01001375001 GSVIVG01001376001 GSVIVG01001419001 GSVIVG01001584001 GSVIVG01001636001 GSVIVG01001694001 GSVIVG01001899001 GSVIVG01002002001 GSVIVG01002544001 GSVIVG01002955001 GSVIVG01003199001 GSVIVG01003250001 GSVIVG01003318001 GSVIVG01003483001
GSVIVG01003555001 GSVIVG01003595001 GSVIVG01003659001 GSVIVG01003677001 GSVIVG01003741001 GSVIVG01003742001 GSVIVG01003781001 GSVIVG01003923001 GSVIVG01003926001 GSVIVG01003976001 GSVIVG01003989001 GSVIVG01004116001 GSVIVG01004261001 GSVIVG01004319001 GSVIVG01004324001 GSVIVG01004444001 GSVIVG01004793001 GSVIVG01004801001 GSVIVG01004833001 GSVIVG01004841001 GSVIVG01004907001 GSVIVG01005123001 GSVIVG01005820001 GSVIVG01005878001 GSVIVG01006504001
GSVIVG01006627001 GSVIVG01006670001 GSVIVG01006731001 GSVIVG01006942001 GSVIVG01006944001 GSVIVG01007549001 GSVIVG01007676001 GSVIVG01007729001 GSVIVG01007849001 GSVIVG01008170001 GSVIVG01008252001 GSVIVG01008253001 GSVIVG01008278001 GSVIVG01008279001 GSVIVG01008324001 GSVIVG01008390001 GSVIVG01008397001 GSVIVG01008404001 GSVIVG01008405001 GSVIVG01008445001 GSVIVG01008518001 GSVIVG01008547001 GSVIVG01008940001 GSVIVG01008944001 GSVIVG01008986001
GSVIVG01008987001 GSVIVG01009021001 GSVIVG01009032001 GSVIVG01009033001 GSVIVG01009046001 GSVIVG01009063001 GSVIVG01009181001 GSVIVG01009348001 GSVIVG01009350001 GSVIVG01009363001 GSVIVG01009462001 GSVIVG01009522001 GSVIVG01009612001 GSVIVG01009687001 GSVIVG01009692001 GSVIVG01009724001 GSVIVG01009811001 GSVIVG01009924001 GSVIVG01010003001 GSVIVG01010213001 GSVIVG01010230001 GSVIVG01010244001 GSVIVG01010352001 GSVIVG01010380001 GSVIVG01010619001
GSVIVG01010801001 GSVIVG01010858001 GSVIVG01010859001 GSVIVG01010945001 GSVIVG01010951001 GSVIVG01011034001 GSVIVG01011098001 GSVIVG01011180001 GSVIVG01011364001 GSVIVG01011368001 GSVIVG01011382001 GSVIVG01011469001 GSVIVG01011590001 GSVIVG01011632001 GSVIVG01011657001 GSVIVG01011688001 GSVIVG01011853001 GSVIVG01011890001 GSVIVG01011906001 GSVIVG01011916001 GSVIVG01011941001 GSVIVG01012146001 GSVIVG01012148001 GSVIVG01012159001 GSVIVG01012212001
GSVIVG01012221001 GSVIVG01012469001 GSVIVG01012625001 GSVIVG01012652001 GSVIVG01012665001 GSVIVG01012682001 GSVIVG01012700001 GSVIVG01012727001 GSVIVG01012805001 GSVIVG01012807001 GSVIVG01012836001 GSVIVG01012838001 GSVIVG01012848001 GSVIVG01012897001 GSVIVG01013144001 GSVIVG01013388001 GSVIVG01013423001 GSVIVG01013521001 GSVIVG01013529001 GSVIVG01013545001 GSVIVG01013639001 GSVIVG01013669001 GSVIVG01013671001 GSVIVG01013696001 GSVIVG01013700001
GSVIVG01013701001 GSVIVG01013776001 GSVIVG01013793001 GSVIVG01013851001 GSVIVG01013978001 GSVIVG01013980001 GSVIVG01013999001 GSVIVG01014092001 GSVIVG01014255001 GSVIVG01014311001 GSVIVG01014384001 GSVIVG01014387001 GSVIVG01014396001 GSVIVG01014513001 GSVIVG01014525001 GSVIVG01014718001 GSVIVG01015030001 GSVIVG01015040001 GSVIVG01015176001 GSVIVG01015313001 GSVIVG01015325001 GSVIVG01015376001 GSVIVG01015377001 GSVIVG01015393001 GSVIVG01015407001
GSVIVG01015483001 GSVIVG01015591001 GSVIVG01015679001 GSVIVG01015767001 GSVIVG01015769001 GSVIVG01016043001 GSVIVG01016062001 GSVIVG01016139001 GSVIVG01016258001 GSVIVG01016364001 GSVIVG01016372001 GSVIVG01016463001 GSVIVG01016502001 GSVIVG01016592001 GSVIVG01016608001 GSVIVG01016631001 GSVIVG01016660001 GSVIVG01016759001 GSVIVG01016865001 GSVIVG01016879001 GSVIVG01016904001 GSVIVG01017048001 GSVIVG01017208001 GSVIVG01017296001 GSVIVG01017373001
GSVIVG01017379001 GSVIVG01017685001 GSVIVG01017943001 GSVIVG01018032001 GSVIVG01018063001 GSVIVG01018107001 GSVIVG01018247001 GSVIVG01018257001 GSVIVG01018266001 GSVIVG01018367001 GSVIVG01018398001 GSVIVG01018412001 GSVIVG01018708001 GSVIVG01018734001 GSVIVG01018735001 GSVIVG01018838001 GSVIVG01018993001 GSVIVG01019005001 GSVIVG01019015001 GSVIVG01019054001 GSVIVG01019184001 GSVIVG01019222001 GSVIVG01019293001 GSVIVG01019349001 GSVIVG01019358001
GSVIVG01019416001 GSVIVG01019450001 GSVIVG01019482001 GSVIVG01019489001 GSVIVG01019770001 GSVIVG01019834001 GSVIVG01019922001 GSVIVG01019933001 GSVIVG01019956001 GSVIVG01019976001 GSVIVG01020002001 GSVIVG01020050001 GSVIVG01020051001 GSVIVG01020145001 GSVIVG01020174001 GSVIVG01020175001 GSVIVG01020232001 GSVIVG01020236001 GSVIVG01020587001 GSVIVG01020854001 GSVIVG01020866001 GSVIVG01020927001 GSVIVG01021023001 GSVIVG01021098001 GSVIVG01021108001
GSVIVG01021119001 GSVIVG01021146001 GSVIVG01021197001 GSVIVG01021211001 GSVIVG01021366001 GSVIVG01021435001 GSVIVG01021663001 GSVIVG01021774001 GSVIVG01021796001 GSVIVG01021797001 GSVIVG01022367001 GSVIVG01022484001 GSVIVG01022631001 GSVIVG01022642001 GSVIVG01022798001 GSVIVG01022831001 GSVIVG01022832001 GSVIVG01022960001 GSVIVG01023042001 GSVIVG01023163001 GSVIVG01023695001 GSVIVG01023795001 GSVIVG01023836001 GSVIVG01023850001 GSVIVG01023857001
GSVIVG01024081001 GSVIVG01024116001 GSVIVG01024169001 GSVIVG01024170001 GSVIVG01024228001 GSVIVG01024247001 GSVIVG01024350001 GSVIVG01024431001 GSVIVG01024446001 GSVIVG01024495001 GSVIVG01024500001 GSVIVG01024542001 GSVIVG01024578001 GSVIVG01024678001 GSVIVG01024760001 GSVIVG01024772001 GSVIVG01024794001 GSVIVG01024913001 GSVIVG01024978001 GSVIVG01025013001 GSVIVG01025021001 GSVIVG01025056001 GSVIVG01025149001 GSVIVG01025202001 GSVIVG01025264001
GSVIVG01025294001 GSVIVG01025365001 GSVIVG01025541001 GSVIVG01025580001 GSVIVG01025625001 GSVIVG01025841001 GSVIVG01025936001 GSVIVG01026069001 GSVIVG01026097001 GSVIVG01026120001 GSVIVG01026354001 GSVIVG01026410001 GSVIVG01026411001 GSVIVG01026466001 GSVIVG01026551001 GSVIVG01026570001 GSVIVG01026571001 GSVIVG01026584001 GSVIVG01026703001 GSVIVG01026918001 GSVIVG01026969001 GSVIVG01026970001 GSVIVG01026991001 GSVIVG01026997001 GSVIVG01027015001
GSVIVG01027049001 GSVIVG01027118001 GSVIVG01027123001 GSVIVG01027297001 GSVIVG01027361001 GSVIVG01027415001 GSVIVG01027527001 GSVIVG01027579001 GSVIVG01027746001 GSVIVG01027782001 GSVIVG01027823001 GSVIVG01028001001 GSVIVG01028058001 GSVIVG01028063001 GSVIVG01028089001 GSVIVG01028170001 GSVIVG01028314001 GSVIVG01028677001 GSVIVG01028710001 GSVIVG01028712001 GSVIVG01028731001 GSVIVG01028941001 GSVIVG01029002001 GSVIVG01029086001 GSVIVG01029126001
GSVIVG01029286001 GSVIVG01029320001 GSVIVG01029503001 GSVIVG01029528001 GSVIVG01029653001 GSVIVG01029851001 GSVIVG01029852001 GSVIVG01029908001 GSVIVG01029989001 GSVIVG01030071001 GSVIVG01030172001 GSVIVG01030227001 GSVIVG01030449001 GSVIVG01030454001 GSVIVG01030455001 GSVIVG01030837001 GSVIVG01030862001 GSVIVG01030867001 GSVIVG01030878001 GSVIVG01031126001 GSVIVG01031150001 GSVIVG01031159001 GSVIVG01031327001 GSVIVG01031439001 GSVIVG01031443001
GSVIVG01031563001 GSVIVG01031653001 GSVIVG01031718001 GSVIVG01031744001 GSVIVG01031802001 GSVIVG01031973001 GSVIVG01031975001 GSVIVG01032198001 GSVIVG01032259001 GSVIVG01032429001 GSVIVG01032431001 GSVIVG01032471001 GSVIVG01032512001 GSVIVG01032614001 GSVIVG01032619001 GSVIVG01032722001 GSVIVG01032824001 GSVIVG01032828001 GSVIVG01032858001 GSVIVG01032958001 GSVIVG01032972001 GSVIVG01033063001 GSVIVG01033167001 GSVIVG01033551001 GSVIVG01033625001
GSVIVG01033715001 GSVIVG01033818001 GSVIVG01033821001 GSVIVG01033975001 GSVIVG01034078001 GSVIVG01034098001 GSVIVG01034122001 GSVIVG01034129001 GSVIVG01034188001 GSVIVG01034224001 GSVIVG01034242001 GSVIVG01034556001 GSVIVG01034581001 GSVIVG01034633001 GSVIVG01034673001 GSVIVG01034683001 GSVIVG01034707001 GSVIVG01034835001 GSVIVG01034860001 GSVIVG01034926001 GSVIVG01034975001 GSVIVG01035000001 GSVIVG01035043001 GSVIVG01035283001 GSVIVG01035290001
GSVIVG01035300001 GSVIVG01035431001 GSVIVG01035432001 GSVIVG01035561001 GSVIVG01035645001 GSVIVG01035652001 GSVIVG01035661001 GSVIVG01035717001 GSVIVG01035728001 GSVIVG01035812001 GSVIVG01035854001 GSVIVG01035953001 GSVIVG01036074001 GSVIVG01036194001 GSVIVG01036283001 GSVIVG01036290001 GSVIVG01036354001 GSVIVG01036428001 GSVIVG01036511001 GSVIVG01036585001 GSVIVG01036598001 GSVIVG01036653001 GSVIVG01036663001 GSVIVG01036681001 GSVIVG01036726001
GSVIVG01036746001 GSVIVG01037022001 GSVIVG01037031001 GSVIVG01037055001 GSVIVG01037056001 GSVIVG01037182001 GSVIVG01037192001 GSVIVG01037264001 GSVIVG01037276001 GSVIVG01037481001 GSVIVG01037484001 GSVIVG01037563001 GSVIVG01037693001 GSVIVG01037710001 GSVIVG01037869001 GSVIVG01037871001 GSVIVG01037872001 GSVIVG01037920001 GSVIVG01038151001 GSVIVG01038184001 GSVIVG01038478001 GSVIVG01038629001 GSVIVG01038649001 GSVIVG01038787001
